Francisella orientalis FNO371

Carbohydrate-active enzymes of this genome, by CAZy family (locus or protein name [GenBank protein]).
Taxonomy ID: 299583
Lineage: cellular organisms; Bacteria; Pseudomonadati; Pseudomonadota; Gammaproteobacteria; Thiotrichales; Francisellaceae; Francisella
Glycoside Hydrolases (GH) in 8 proteins; GlycosylTransferases (GT) in 28 proteins; Carbohydrate Esterases (CE) in 2 proteins; Auxiliary Activitys (AA) in 2 proteins; Carbohydrate-Binding Modules (CBM) in 3 proteins

GH3 (1): FNO371_0922 [QEN44130.1]
GH23 (1): FNO371_0483 (Slt2) [QEN43763.1]
GH73 (1): FNO371_1323 [QEN44435.1]
GH77 (1): FNO371_0510 [QEN43781.1]
GH102 (1): FNO371_1342 (MltA) [QEN44452.1]
GHnc (1): FNO371_1022 [QEN44199.1]
GT2 (13): FNO371_1484 [QEN44570.1]; FNO371_1477 [QEN44563.1]; FNO371_1492 [QEN44578.1]; FNO371_1502 [QEN44588.1]; FNO371_1481 [QEN44567.1]; FNO371_0287 [QEN43606.1]; FNO371_1491 [QEN44577.1]; FNO371_1254 (WbyL) [QEN44378.1]; FNO371_0546 (fragment) [QEN43807.1]; FNO371_1487 [QEN44573.1]; FNO371_1461 (GtrB) [QEN44550.1]; FNO371_1660 [QEN44716.1]; FNO371_1480 [QEN44566.1]
GT4 (6): FNO371_1313 (LpcC) [QEN44427.1]; FNO371_1251 (fragment) [QEN44375.1]; FNO371_1478 [QEN44564.1]; FNO371_1479 [QEN44565.1]; FNO371_1252 (fragment) [QEN44376.1]; FNO371_1268 [QEN44390.1]
GT5 (1): FNO371_0508 (GlgA) [QEN43779.1]
GT19 (1): FNO371_1576 (LpxB) [QEN44651.1]
GT28 (1): FNO371_1238 (MurG) [QEN44362.1]
GT30 (1): FNO371_1564 [QEN44640.1]
GT32 (1): FNO371_0110 [QEN43448.1]
GT35 (1): FNO371_0509 [QEN43780.1]
GT119 (1): FNO371_0544 (FtsW) [QEN43806.1]
GTnc (2): FNO371_1261 [QEN44384.1]; FNO371_1315 [QEN44429.1]
CE9 (1): FNO371_1156 [QEN44301.1]
CE11 (1): FNO371_0142 (LpxC) [QEN43476.1]
AA10 (1): FNO371_1584 (fragment) [QEN44659.1]
AA10+CBM73 (1): FNO371_1585 (fragment) [QEN44660.1]
CBM48+GH13 (2): FNO371_0504 [QEN43775.1]; FNO371_0505 (GlgB) [QEN43776.1]